Organism: Nonlabens arenilitoris. Proteins placed by automatic annotation (unreviewed entries).

Sub-pathway: L-threonine from L-aspartate
Step 1 of 5: aspartate kinase (EC 2.7.2.4). Genes: BST92_07425 (A0A2S7UBH1), BST92_14065 (A0A2S7UDG4)
  L-aspartate + ATP = 4-phospho-L-aspartate + ADP [RHEA:23776]
Step 2 of 5: aspartate-semialdehyde dehydrogenase (EC 1.2.1.11). Genes: asd (BST92_05620, A0A2S7UB06)
  L-aspartate 4-semialdehyde + phosphate + NADP(+) = 4-phospho-L-aspartate + NADPH + H(+) [RHEA:24284]
Step 3 of 5: homoserine dehydrogenase (EC 1.1.1.3). Genes: BST92_07715 (A0A2S7UAA6)
  L-homoserine + NAD(+) = L-aspartate 4-semialdehyde + NADH + H(+) [RHEA:15757]
  L-homoserine + NADP(+) = L-aspartate 4-semialdehyde + NADPH + H(+) [RHEA:15761]

Pathway: L-threonine biosynthesis (amino-acid biosynthesis) in Nonlabens arenilitoris.
